Alanine, aspartate and glutamate metabolism - Paucilactobacillus hokkaidonensis
KEGG pathway lho00250
Organism: Paucilactobacillus hokkaidonensis (Prokaryotes > Bacteria > Bacilli > Paucilactobacillus)
Projected from a reference pathway through KEGG orthologs, so not all of it need apply to this organism.
Only part of this genome's gene assignments is listed here.
Class: Metabolism > Amino acid metabolism

Reactions:
Succinate semialdehyde => Succinate. Succinate semialdehyde + NAD+ + H2O <=> Succinate + NADH + H+ (R00713, EC 1.2.1.16). Catalysed by succinate-semialdehyde dehydrogenase / glutarate-semialdehyde dehydrogenase: LOOC260_112170, LOOC260_121270.
Succinate semialdehyde => Succinate. Succinate semialdehyde + NADP+ + H2O <=> Succinate + NADPH + H+ (R00714, EC 1.2.1.16, 1.2.1.79). Catalysed by succinate-semialdehyde dehydrogenase / glutarate-semialdehyde dehydrogenase: LOOC260_112170, LOOC260_121270.
L-Glutamate <=> Ammonia + 2-Oxoglutarate. L-Glutamate + NADP+ + H2O <=> 2-Oxoglutarate + Ammonia + NADPH + H+ (R00248, EC 1.4.1.4). Catalysed by glutamate dehydrogenase (NADP+): LOOC260_100790.
L-Glutamate => L-Glutamine. ATP + L-Glutamate + Ammonia <=> ADP + Orthophosphate + L-Glutamine (R00253, EC 6.3.1.2). Catalysed by glutamine synthetase: LOOC260_109390.
L-Glutamine => Ammonia + L-Glutamate. L-Glutamine + H2O <=> L-Glutamate + Ammonia (R00256, EC 3.5.1.2, 6.3.5.5). Catalysed by carbamoyl-phosphate synthase large subunit: carB (LOOC260_100290), LOOC260_110990, carB (LOOC260_122160); carbamoyl-phosphate synthase small subunit: carA (LOOC260_100300), LOOC260_110980, carA (LOOC260_122170); phosphoribosylformylglycinamidine synthase subunit PurQ / glutaminase: LOOC260_110850.
L-Glutamine => Carbamoyl phosphate. 2 ATP + L-Glutamine + HCO3- + H2O <=> 2 ADP + Orthophosphate + L-Glutamate + Carbamoyl phosphate (R00575, EC 6.3.5.5). Catalysed by carbamoyl-phosphate synthase large subunit: carB, LOOC260_110990; carbamoyl-phosphate synthase small subunit: carA, LOOC260_110980.
2-Oxoglutaramate => 2-Oxoglutarate. 2-Oxoglutaramate + H2O <=> 2-Oxoglutarate + Ammonia (R00269, EC 3.5.1.3). Catalysed by omega-amidase: LOOC260_122250.
L-Glutamine => D-Glucosamine 6-phosphate. L-Glutamine + D-Fructose 6-phosphate <=> L-Glutamate + D-Glucosamine 6-phosphate (R00768, EC 2.6.1.16). Catalysed by glutamine---fructose-6-phosphate transaminase (isomerizing): glmS (LOOC260_116470).
L-Glutamine => 5-Phosphoribosylamine. 5-Phosphoribosylamine + Diphosphate + L-Glutamate <=> L-Glutamine + 5-Phospho-alpha-D-ribose 1-diphosphate + H2O (R01072, EC 2.4.2.14). Catalysed by amidophosphoribosyltransferase: LOOC260_110870.
Pyruvate => L-Alanine. L-Alanine + NAD+ + H2O <=> Pyruvate + Ammonia + NADH + H+ (R00396, EC 1.4.1.1). Catalysed by alanine dehydrogenase: LOOC260_119590.
2-Oxosuccinamate => Oxaloacetate. 2-Oxosuccinamate + H2O <=> Oxaloacetate + Ammonia (R00348, EC 3.5.1.3). Catalysed by omega-amidase: LOOC260_122250.
L-Aspartate => L-Alanine. L-Aspartate <=> L-Alanine + CO2 (R00397, EC 4.1.1.12). Catalysed by aspartate 4-decarboxylase: LOOC260_121710.
L-Asparagine => L-Aspartate. L-Asparagine + H2O <=> L-Aspartate + Ammonia (R00485, EC 3.5.1.1). Catalysed by L-asparaginase: ansA (LOOC260_108090).
L-Aspartate <=> D-Aspartate (R00491, EC 5.1.1.13). Catalysed by aspartate racemase: LOOC260_121690, LOOC260_122580.
L-Aspartate <=> L-Asparagine. ATP + L-Aspartate + L-Glutamine + H2O <=> AMP + Diphosphate + L-Asparagine + L-Glutamate (R00578, EC 6.3.5.4). Catalysed by asparagine synthase (glutamine-hydrolysing): asnB (LOOC260_122600).
L-Aspartate => N6-(1,2-Dicarboxyethyl)-AMP. GTP + IMP + L-Aspartate <=> GDP + Orthophosphate + N6-(1,2-Dicarboxyethyl)-AMP (R01135, EC 6.3.4.4). Catalysed by adenylosuccinate synthase: purA (LOOC260_122390).
N6-(1,2-Dicarboxyethyl)-AMP => Fumarate. N6-(1,2-Dicarboxyethyl)-AMP <=> Fumarate + AMP (R01083, EC 4.3.2.2). Catalysed by adenylosuccinate lyase: purB (LOOC260_122380).
L-Aspartate => N-Carbamoyl-L-aspartate. Carbamoyl phosphate + L-Aspartate <=> Orthophosphate + N-Carbamoyl-L-aspartate (R01397, EC 2.1.3.2). Catalysed by aspartate carbamoyltransferase catalytic subunit: pyrB (LOOC260_122190).
L-Aspartate => N-(L-Arginino)succinate. ATP + L-Citrulline + L-Aspartate <=> AMP + Diphosphate + N-(L-Arginino)succinate (R01954, EC 6.3.4.5). Catalysed by argininosuccinate synthase: argG (LOOC260_116870).
N-(L-Arginino)succinate => Fumarate. N-(L-Arginino)succinate <=> Fumarate + L-Arginine (R01086, EC 4.3.2.1). Catalysed by argininosuccinate lyase: LOOC260_116860.
